eugenol and isoeugenol biosynthesis

Organism: Oryza glaberrima
Source: OglaberrimaCyc enzyme list, placed on PMN pathways by enzyme name (computationally predicted pathway/genome database)

Reaction steps:
1. coniferyl alcohol + acetyl-CoA => coniferyl acetate + coenzyme A (EC 2.3.1.224; RXN-9244)
   enzyme: coniferyl alcohol acetyltransferase, encoded by ORGLA01G0091900, ORGLA04G0212300, ORGLA04G0212400, ORGLA08G0029600, ORGLA06G0033500, ORGLA06G0033800
2. coniferyl acetate + NADPH => isoeugenol + acetate + NADP+ (EC 1.1.1.319; RXN-9246)
   enzyme: Cb-isoeugenol synthase, encoded by ORGLA06G0260200, ORGLA06G0269200, ORGLA03G0182800, ORGLA06G0247200, ORGLA11G0191400, ORGLA10G0153700, ORGLA08G0206100
3. coniferyl acetate + NADPH => eugenol + acetate + NADP+ (EC 1.1.1.318; RXN-9245)
   enzyme: Eugenol synthase, encoded by ORGLA06G0281700
   enzyme: eugenol synthase, encoded by ORGLA06G0282200
   follows step 1

Genes (15): ORGLA01G0091900, ORGLA04G0212300, ORGLA04G0212400, ORGLA08G0029600, ORGLA06G0033500, ORGLA06G0033800, ORGLA06G0260200, ORGLA06G0269200, ORGLA03G0182800, ORGLA06G0247200, ORGLA11G0191400, ORGLA10G0153700, ORGLA08G0206100, ORGLA06G0281700, ORGLA06G0282200

Identifier: PWY-5859
Pathway class: Cinnamate Biosynthesis
Linked pathways: coniferyl alcohol -> phenylpropanoid biosynthesis
Evidence in the reference record: computational

Summary (from the reference record of this pathway):
Eugenol and isoeugenol are scent volatiles of the phenylpropene type that plants emit as attractants and in defense. The phenylpropenes have a phenyl ring with a propenyl side chain derived from coumaryl, coniferyl and sinapyl alcohol which precursors of the lignin biosynthetic pathway [PMID 17912370]. Eugenol has been in the forefront of the spice trade since ancient times, the food-preserving and analgesic properties of eugenol-rich clove has led discoveries of new nations and trade routes. The characteristic scent of basil plant is due to the volatile eugenol, produced by the enzyme eugenol synthase [PMID 17912370]. The antimicrobial properties of neutrophils are shown to be inhibited by eugenol [PMID 18215676]. Different plants emit them in combinations of varying amounts which imparts the distinctive aromas of flowers, in Clarkia the flowers emit an equal mixture of eugenol and isogenol giving them strong scents [PMID 18208524] and in Petunia the flowers emit more isoeugenol and small amounts of eugenol having odor similar to freshly cut herbs. The emission of these scent volatiles are diurnal in Petunia, the maximum being at midnight [PMID 17241449].
